One subsystem of Path2Models BMID000000142644, a genome-scale metabolic model of Cycloclasticus sp. (strain P1): 2 reactions and 3 genes.
The model assigns no subsystems; reactions are grouped by the KEGG pathway of their KEGG reaction, so a group may be only a fragment of its pathway. Arrows are two-way because the pipeline did not curate directions.

- 2-oxoglutarate + L-tyrosine zwitterion <-> 3-(4-hydroxyphenyl)pyruvate + L-glutamate in the intracellular. L-tyrosine:2-oxoglutarate aminotransferase (EC 2.6.1.1, 2.6.1.5, 2.6.1.57, 2.6.1.9), encoded by Q91_0769 or Q91_0686 or Q91_1632. KEGG R00734.
- H(+) + H2O + dioxygen + L-tyrosine zwitterion <-> H(+) + NH4(+) + 3-(4-hydroxyphenyl)pyruvate + hydrogen peroxide in the intracellular. L-Tyrosine:oxygen oxidoreductase (deaminating) (EC 1.4.3.2), encoded by Q91_0686 or Q91_0769 or Q91_1632. KEGG R00729.

Genes: Q91_0769, Q91_0686, Q91_1632

Subsystem: Isoquinoline alkaloid biosynthesis